Organism: Brassica napus
Source: MapMan bin assignment (PLAZA 5.0)

Catalytic subunit LCB1 (4):
A03p64250, C07p61710, C01p02600, A01p02390

Catalytic subunit LCB2 (6):
C03p65960 A06p27920 C03p65950 A06p27910 C01p31490 A01p25220

Small regulatory subunit ssSPT (8):
A04p07600, A04p23650, A09p66940, A10p05150, C04p41290, C04p60100, C05p04760, C08p51170

MapMan bin: Lipid metabolism > sphingolipid biosynthesis > serine C-palmitoyltransferase complex
Identifier: 5.4.1
Parent bin: Lipid metabolism > sphingolipid biosynthesis
Child terms with annotated genes: Lipid metabolism > sphingolipid biosynthesis > serine C-palmitoyltransferase complex > catalytic subunit LCB1 (4); Lipid metabolism > sphingolipid biosynthesis > serine C-palmitoyltransferase complex > catalytic subunit LCB2 (6); Lipid metabolism > sphingolipid biosynthesis > serine C-palmitoyltransferase complex > small regulatory subunit ssSPT (8)
